Transport in Belnapia rosea CGMCC 1 10758
Subsystem of EMBL GEMs Belnapia rosea CGMCC 1 10758, a genome-scale metabolic model of Belnapia rosea CGMCC 1 10758. It holds 71 reactions and 75 genes.
The model file names no subsystems; reactions are grouped by the subsystem or pathway that their identifiers have in BiGG, VMH, KEGG or MetaCyc, so a group may be only a fragment of its pathway.

reaction | equation | compartment | EC | gene rule | PMID
2 Phosphoglycolate transport inout via proton symport | H+ [extracellular space] + 2-Phosphoglycolate [extracellular space] <-> 2-Phosphoglycolate [cytosol] + H+ [cytosol] | several | - | - | -
4-hydroxy-L-threonine transport | 4-Hydroxy-L-threonine [extracellular space] <-> 4-Hydroxy-L-threonine [periplasm] | several | - | WP_090566534.1 | -
L arabinitol transport via passive diffusion | L Arabinitol [extracellular space] <-> L Arabinitol [cytosol] | several | - | - | -
Adenosine transport in via proton symport | Adenosine [extracellular space] + H+ [extracellular space] -> Adenosine [cytosol] + H+ [cytosol] | several | - | WP_090563993.1 | -
L-alanine transport via ABC system | ATP [cytosol] + H2O [cytosol] + L-Alanine [extracellular space] -> ADP [cytosol] + L-Alanine [cytosol] + H+ [cytosol] + Phosphate [cytosol] | several | - | WP_090561048.1 and WP_090563855.1 and WP_090563857.1 and WP_090563859.1 and WP_090563861.1 | -
L aspartate reversible transport via proton symport | L-Aspartate [extracellular space] + H+ [extracellular space] <-> L-Aspartate [cytosol] + H+ [cytosol] | several | - | WP_090568774.1 | -
Butanesulfonate transport via ABC system | ATP [cytosol] + H2O [cytosol] + Butanesulfonate [extracellular space] -> ADP [cytosol] + H+ [cytosol] + Phosphate [cytosol] + Butanesulfonate [cytosol] | several | - | WP_090564206.1 and WP_090564940.1 and WP_090570439.1 | -
Cadminum transport out via antiport | Cadmium [cytosol] + H+ [extracellular space] + Potassium [extracellular space] -> H+ [cytosol] + Potassium [cytosol] + Cadmium [extracellular space] | several | - | WP_090567812.1 | -
Citrate transport in via Ni complex | Citrate [extracellular space] + H+ [extracellular space] + Nickel [extracellular space] -> Citrate [cytosol] + H+ [cytosol] + Nickel [cytosol] | several | - | - | -
Chromate transport out via proton antiport | H+ [extracellular space] + Chromate [cytosol] -> H+ [cytosol] + Chromate [extracellular space] | several | - | WP_090563486.1 | -
Copper export via ATPase | ATP [cytosol] + Cu2+ [cytosol] + H2O [cytosol] -> ADP [cytosol] + H+ [cytosol] + Phosphate [cytosol] + Cu2+ [extracellular space] | several | 3.6.3.4 | WP_090560925.1 or WP_090564443.1 or WP_090567540.1 | -
Cytidine transport in via proton symport | Cytidine [extracellular space] + H+ [extracellular space] -> Cytidine [cytosol] + H+ [cytosol] | several | - | WP_090563993.1 | -
Diacetyl transport out via proton antiport | H+ [extracellular space] + Diacetyl [cytosol] -> H+ [cytosol] + Diacetyl [extracellular space] | several | - | - | -
Dextrin transport in via proton symport | H+ [extracellular space] + Dextrin [extracellular space] -> H+ [cytosol] + Dextrin [cytosol] | several | - | - | -
Dipeptide transport via ABC system  cgly | ATP [cytosol] + H2O [cytosol] + Cys-Gly [extracellular space] -> ADP [cytosol] + Cys-Gly [cytosol] + H+ [cytosol] + Phosphate [cytosol] | several | - | WP_090561134.1 and WP_090561279.1 and WP_090563428.1 and WP_090567308.1 | -
1-deoxy-d-xyluose transport | 1-deoxy-D-xylulose [extracellular space] <-> 1-deoxy-D-xylulose [periplasm] | several | - | WP_090566534.1 | -
Ethanesulfonate transport via ABC system | ATP [cytosol] + H2O [cytosol] + Ethanesulfonate [extracellular space] -> ADP [cytosol] + H+ [cytosol] + Phosphate [cytosol] + Ethanesulfonate [cytosol] | several | - | WP_090564206.1 and WP_090564940.1 and WP_090570439.1 | -
Iron (II) transport via ABC system | ATP [cytosol] + H2O [cytosol] + Fe2+ [extracellular space] -> ADP [cytosol] + Fe2+ [cytosol] + H+ [cytosol] + Phosphate [cytosol] | several | - | WP_090560941.1 | -
Iron (III) transport via ABC system | ATP [cytosol] + H2O [cytosol] + Fe3+ [extracellular space] -> ADP [cytosol] + Fe3+ [cytosol] + H+ [cytosol] + Phosphate [cytosol] | several | 3.6.3.30 | WP_090560941.1 | -
D-fructose transport via PEP:Pyr PTS | Phosphoenolpyruvate [cytosol] + D-Fructose [extracellular space] -> D-Fructose 1-phosphate [cytosol] + Pyruvate [cytosol] | several | - | (WP_090569362.1 and WP_090569368.1) or (WP_090567436.1 and WP_090567439.1 and WP_090569368.1) | -
Fumarate reversible transport via symport | Fumarate [extracellular space] + H+ [extracellular space] <-> Fumarate [cytosol] + H+ [cytosol] | several | - | WP_090568774.1 | -
D-galactonate transport via proton symport, reversible | D-Galactonate [extracellular space] + H+ [extracellular space] <-> D-Galactonate [cytosol] + H+ [cytosol] | several | - | WP_090564656.1 | -
D-galacturonate transport via proton symport, reversible | D-Galacturonate [extracellular space] + H+ [extracellular space] <-> D-Galacturonate [cytosol] + H+ [cytosol] | several | - | - | -
D-glucose transport via ABC system | ATP [cytosol] + H2O [cytosol] + D-Glucose [extracellular space] -> ADP [cytosol] + D-Glucose [cytosol] + H+ [cytosol] + Phosphate [cytosol] | several | 3.6.3.17 | WP_090561755.1 and WP_090563253.1 and WP_090563254.1 | -
D-glucuronate transport via proton symport, reversible | D-Glucuronate [extracellular space] + H+ [extracellular space] <-> D-Glucuronate [cytosol] + H+ [cytosol] | several | - | WP_090565584.1 | -
L-glutamine transport via ABC system | ATP [cytosol] + H2O [cytosol] + L-Glutamine [extracellular space] -> ADP [cytosol] + L-Glutamine [cytosol] + H+ [cytosol] + Phosphate [cytosol] | several | 3.6.3.21 | (WP_090560788.1 and WP_090567129.1 and WP_090570323.1) or (WP_090563243.1 and WP_090570319.1 and WP_090570323.1) | -
L-glutamate transport via ABC system | ATP [cytosol] + H2O [cytosol] + L-Glutamate [extracellular space] -> ADP [cytosol] + L-Glutamate [cytosol] + H+ [cytosol] + Phosphate [cytosol] | several | 3.6.3.21 | WP_090565055.1 and WP_090570419.1 | -
L glutamate transport via proton symport  reversible | L-Glutamate [extracellular space] + H+ [extracellular space] <-> L-Glutamate [cytosol] + H+ [cytosol] | several | - | WP_090568774.1 | -
Na+/glutamate symport | L-Glutamate [extracellular space] + Sodium [extracellular space] -> L-Glutamate [cytosol] + Sodium [cytosol] | several | - | WP_090568774.1 | -
Glycine transport via ABC system | ATP [cytosol] + H2O [cytosol] + Glycine [periplasm] -> ADP [cytosol] + Glycine [cytosol] + H+ [cytosol] + Phosphate [cytosol] | several | - | WP_090562535.1 and WP_090567421.1 and WP_090567424.1 and WP_090567427.1 | -
Glycine betaine transport via proton symport, reversible | Glycine betaine [extracellular space] + H+ [extracellular space] <-> Glycine betaine [cytosol] + H+ [cytosol] | several | - | - | -
Sn-Glycerol 3-phosphate transport via ABC system | ATP [cytosol] + H2O [cytosol] + Glycerol 3-phosphate [extracellular space] -> ADP [cytosol] + Glycerol 3-phosphate [cytosol] + H+ [cytosol] + Phosphate [cytosol] | several | 3.6.3.20 | (WP_090560407.1 and WP_090560408.1 and WP_090560409.1 and WP_090560410.1) or (WP_090560881.1 and WP_090569642.1 and WP_090569645.1 and WP_090569678.1) | -
Hexanesulfonate transport via ABC system | ATP [cytosol] + H2O [cytosol] + Hexanesulfonate [extracellular space] -> ADP [cytosol] + H+ [cytosol] + Phosphate [cytosol] + Hexanesulfonate [cytosol] | several | - | WP_090564206.1 and WP_090564940.1 and WP_090570439.1 | -
Mercury transport | Hg2+ [extracellular space] <-> Hg2+ [cytosol] | several | - | WP_090564047.1 | -
Ydroxyphenylacetate transport in via proton symporter | H+ [extracellular space] + 4-Hydroxyphenylacetate [extracellular space] <-> H+ [cytosol] + 4-Hydroxyphenylacetate [cytosol] | several | - | WP_090566055.1 | -
L-isoleucine transport via ABC system | ATP [cytosol] + H2O [cytosol] + L-Isoleucine [extracellular space] -> ADP [cytosol] + H+ [cytosol] + L-Isoleucine [cytosol] + Phosphate [cytosol] | several | - | WP_090561048.1 and WP_090563855.1 and WP_090563857.1 and WP_090563859.1 and WP_090563861.1 | -
Inositol transport in via proton symport | H+ [extracellular space] + Myo-Inositol [extracellular space] <-> H+ [cytosol] + Myo-Inositol [cytosol] | several | - | - | -
Isethionate transport via ABC system | ATP [cytosol] + H2O [cytosol] + Isethionate [extracellular space] -> ADP [cytosol] + H+ [cytosol] + Phosphate [cytosol] + Isethionate [cytosol] | several | - | WP_090564206.1 and WP_090564940.1 and WP_090570439.1 | -
Potassium ABC transporter | ATP [cytosol] + H2O [cytosol] + Potassium [extracellular space] -> ADP [cytosol] + H+ [cytosol] + Potassium [cytosol] + Phosphate [cytosol] | several | 3.6.3.12 | WP_090561007.1 and WP_090561008.1 and WP_090561092.1 | -
L-leucine transport via ABC system | ATP [cytosol] + H2O [cytosol] + L-Leucine [extracellular space] -> ADP [cytosol] + H+ [cytosol] + L-Leucine [cytosol] + Phosphate [cytosol] | several | - | (WP_090561048.1 and WP_090563855.1 and WP_090563857.1 and WP_090563859.1 and WP_090563861.1) or (WP_090563855.1 and WP_090563857.1 and WP_090563859.1 and WP_090563861.1 and WP_090566919.1) | -
L LACt3 | L-Lactate [cytosol] + H+ [extracellular space] -> H+ [cytosol] + L-Lactate [extracellular space] | several | - | WP_090565839.1 | -
L lysine transport out via proton antiport reversible | L-Lysine [cytosol] + H+ [extracellular space] -> H+ [cytosol] + L-Lysine [extracellular space] | several | - | WP_090561386.1 | -
L malate reversible transport via proton symport | H+ [extracellular space] + L-Malate [extracellular space] <-> H+ [cytosol] + L-Malate [cytosol] | several | - | WP_090568774.1 | -
Maltose transport via ABC system | ATP [cytosol] + H2O [cytosol] + Maltose [extracellular space] -> ADP [cytosol] + H+ [cytosol] + Maltose [cytosol] + Phosphate [cytosol] | several | 3.6.3.19 | WP_090561755.1 and WP_090563253.1 and WP_090563254.1 | -
MALTHPabc | ATP [cytosol] + H2O [cytosol] + Maltoheptaose [extracellular space] -> ADP [cytosol] + H+ [cytosol] + Maltoheptaose [cytosol] + Phosphate [cytosol] | several | - | WP_090561755.1 and WP_090563253.1 and WP_090563254.1 | -
MAN1P transport inout via proton symport | H+ [extracellular space] + D-Mannose 1-phosphate [extracellular space] <-> H+ [cytosol] + D-Mannose 1-phosphate [cytosol] | several | - | - | -
Mannotetraose transport via ABC transporter | ATP [cytosol] + H2O [cytosol] + Mannotetraose [extracellular space] -> ADP [cytosol] + H+ [cytosol] + Phosphate [cytosol] + Mannotetraose [cytosol] | several | - | - | -
L-methionine transport via ABC system | ATP [cytosol] + H2O [cytosol] + L-Methionine [extracellular space] -> ADP [cytosol] + H+ [cytosol] + L-Methionine [cytosol] + Phosphate [cytosol] | several | - | WP_090567381.1 and WP_090567510.1 and WP_090567513.1 | -
Manganese transport in via proton symport | H+ [extracellular space] + Mn2+ [extracellular space] -> H+ [cytosol] + Mn2+ [cytosol] | several | - | WP_090565046.1 | -
Methanesulfonate transport via ABC system | ATP [cytosol] + H2O [cytosol] + Methanesulfonate [extracellular space] -> ADP [cytosol] + H+ [cytosol] + Methanesulfonate [cytosol] + Phosphate [cytosol] | several | - | WP_090564206.1 and WP_090564940.1 and WP_090570439.1 | -
Sodium proton antiporter (H:NA is 2) | Sodium [cytosol] + 2 H+ [extracellular space] -> 2 H+ [cytosol] + Sodium [extracellular space] | several | - | WP_090561301.1 | -
O-antigen unit (O5) translocase | H+ [periplasm] + Undecaprenyl diphosphate galactose-rhamnose-mannose-abequose-acetyl [cytosol] -> H+ [cytosol] + Undecaprenyl diphosphate galactose-rhamnose-mannose-abequose-acetyl [periplasm] | several | - | - | -
O-antigen unit (O5) translocase | Undecaprenyl diphosphate galactose-rhamnose-mannose-abequose-acetyl [periplasm] -> Undecaprenyl diphosphate galactose-rhamnose-mannose-abequose-acetyl [extracellular space] | several | - | - | -
Octadecanoate transport via proton symport | H+ [periplasm] + Octadecanoate (n-C18:0) [periplasm] -> H+ [cytosol] + Octadecanoate (n-C18:0) [cytosol] | several | - | WP_090564634.1 | -
Octadecenoate transport via proton symport | H+ [periplasm] + Octadecenoate (n-C18:1) [periplasm] -> H+ [cytosol] + Octadecenoate (n-C18:1) [cytosol] | several | - | WP_090564634.1 | -
Pdima translocase | Phthiocerol dimycocerosate A (Mtb) [cytosol] -> Phthiocerol dimycocerosate A (Mtb) [extracellular space] | several | - | - | -
Phosphate transport via ABC system | ATP [cytosol] + H2O [cytosol] + Phosphate [extracellular space] -> ADP [cytosol] + H+ [cytosol] + 2 Phosphate [cytosol] | several | 3.6.3.27 | WP_090562247.1 and WP_090562249.1 and WP_090562252.1 and WP_090562882.1 | -
Putrescine transport via ABC system | ATP [cytosol] + H2O [cytosol] + Putrescine [extracellular space] -> ADP [cytosol] + H+ [cytosol] + Phosphate [cytosol] + Putrescine [cytosol] | several | 3.6.3.31 | (WP_090560661.1 and WP_090560662.1 and WP_090560663.1 and WP_090560664.1) or (WP_090560662.1 and WP_090560879.1 and WP_090560880.1 and WP_090564752.1) | -
Agmatine/putrescine antiporter (periplasm) | Putrescine [cytosol] + Agmatine [periplasm] <-> Agmatine [cytosol] + Putrescine [periplasm] | several | - | - | -
D-ribose transport via ABC system | ATP [cytosol] + H2O [cytosol] + D-Ribose [extracellular space] -> ADP [cytosol] + H+ [cytosol] + Phosphate [cytosol] + D-Ribose [cytosol] | several | 3.6.3.17 | WP_090561755.1 and WP_090563253.1 and WP_090563254.1 | -
Sulfate transport in via proton symport | H+ [extracellular space] + Sulfate [extracellular space] -> H+ [cytosol] + Sulfate [cytosol] | several | - | WP_090560347.1 | -
Spermidine transport via ABC system | ATP [cytosol] + H2O [cytosol] + Spermidine [extracellular space] -> ADP [cytosol] + H+ [cytosol] + Phosphate [cytosol] + Spermidine [cytosol] | several | 3.6.3.31 | WP_090560662.1 and WP_090560879.1 and WP_090560880.1 and WP_090564752.1 | -
Sulfur diffusion | Sulfur [extracellular space] <-> Sulfur [cytosol] | several | - | none (spontaneous) | -
Sulfoacetate transport via ABC system | ATP [cytosol] + H2O [cytosol] + Sulfoacetate [extracellular space] -> ADP [cytosol] + H+ [cytosol] + Phosphate [cytosol] + Sulfoacetate [cytosol] | several | - | WP_090564206.1 and WP_090564940.1 and WP_090570439.1 | -
Tartrate/succinate antiporter | Succinate [cytosol] + L-tartrate [extracellular space] <-> L-tartrate [cytosol] + Succinate [extracellular space] | several | - | WP_090566055.1 | -
Taurine transport via ABC system | ATP [cytosol] + H2O [cytosol] + Taurine [extracellular space] -> ADP [cytosol] + H+ [cytosol] + Phosphate [cytosol] + Taurine [cytosol] | several | 3.6.3.36 | WP_090564206.1 and WP_090564940.1 and WP_090570439.1 | -
Thymidine transport in via proton symport | H+ [extracellular space] + Thymidine [extracellular space] -> H+ [cytosol] + Thymidine [cytosol] | several | - | WP_090563993.1 | -
Trehalose  transport via ABC system | ATP [cytosol] + H2O [cytosol] + Trehalose [extracellular space] -> ADP [cytosol] + H+ [cytosol] + Phosphate [cytosol] + Trehalose [cytosol] | several | - | WP_090561755.1 and WP_090563253.1 and WP_090563254.1 | -
L-valine transport via ABC system | ATP [cytosol] + H2O [cytosol] + L-Valine [extracellular space] -> ADP [cytosol] + H+ [cytosol] + Phosphate [cytosol] + L-Valine [cytosol] | several | - | WP_090561048.1 and WP_090563855.1 and WP_090563857.1 and WP_090563859.1 and WP_090563861.1 | -
Zinc transport out via antiport | Zinc [cytosol] + H+ [extracellular space] + Potassium [extracellular space] -> H+ [cytosol] + Potassium [cytosol] + Zinc [extracellular space] | several | - | WP_090567812.1 | -
Zinc transport via ABC system | ATP [cytosol] + H2O [cytosol] + Zinc [extracellular space] -> ADP [cytosol] + H+ [cytosol] + Phosphate [cytosol] + Zinc [cytosol] | several | 3.6.3.5 | - | -

Genes: WP_090566534.1, WP_090563993.1, WP_090561048.1, WP_090563855.1, WP_090563857.1, WP_090563859.1, WP_090563861.1, WP_090568774.1, WP_090564206.1, WP_090564940.1, WP_090570439.1, WP_090567812.1, WP_090563486.1, WP_090560925.1, WP_090564443.1, WP_090567540.1, WP_090561134.1, WP_090561279.1, WP_090563428.1, WP_090567308.1, WP_090560941.1, WP_090569362.1, WP_090569368.1, WP_090567436.1, WP_090567439.1, WP_090564656.1, WP_090561755.1, WP_090563253.1, WP_090563254.1, WP_090565584.1, WP_090560788.1, WP_090567129.1, WP_090570323.1, WP_090563243.1, WP_090570319.1, WP_090565055.1, WP_090570419.1, WP_090562535.1, WP_090567421.1, WP_090567424.1, WP_090567427.1, WP_090560407.1, WP_090560408.1, WP_090560409.1, WP_090560410.1, WP_090560881.1, WP_090569642.1, WP_090569645.1, WP_090569678.1, WP_090564047.1, WP_090566055.1, WP_090561007.1, WP_090561008.1, WP_090561092.1, WP_090566919.1, WP_090565839.1, WP_090561386.1, WP_090567381.1, WP_090567510.1, WP_090567513.1, WP_090565046.1, WP_090561301.1, WP_090564634.1, WP_090562247.1, WP_090562249.1, WP_090562252.1, WP_090562882.1, WP_090560661.1, WP_090560662.1, WP_090560663.1, WP_090560664.1, WP_090560879.1, WP_090560880.1, WP_090564752.1, WP_090560347.1